Lipoprotein biosynthesis (signal peptide cleavage) in Lysinibacillus sphaericus

Class: Protein modification. Proteins placed by automatic annotation (unreviewed entries).

Other members. Genes: lspA (FC756_06390, A0A4U2ZAN2)
